EMBL GEMs Comamonas kerstersii 8943: Exchange and demand reactions
Organism: Comamonas kerstersii 8943
167 reactions.

Boundary reactions, extracellular space, both ways: D-Glucose; H2O; H+; 2-Phosphoglycolate; 3,4-Dihydroxybenzoate; L-Leucine; 3-Oxoadipate; 4-Aminobenzoate; 4-Hydroxybenzaldehyde; 4-Hydroxybenzoate; L-Alanine; Chloride; L-Arabinose; 4-Aminobutanoate; Acetaldehyde; Acetate; Choline; Phosphate; Ammonium; 2-Oxoglutarate; L-Malate; L-Asparagine; D-Alanine; L-Glutamine; Glycine; L-Serine; L-Threonine; L-Arginine; AMP; Fe3+; L-Lysine; Ornithine; L-Aspartate; L-Phenylalanine; Arsenite; Arsenate; Potassium; L-Proline; Beta-Alanine; Methanol; Butanol; Butanesulfonate; Butyrate (n-C4:0); Benzoate; Calcium; 1,5-Diaminopentane; Citrate; Magnesium; Mn2+; Co2+; Zinc; Succinate; Formate; Cold adapted KDO(2)-lipid (A); Oxalate; CMP; CO2; Cu2+; Cu+; O2; L-Glutamate; Deoxyadenosine; DAMP; Decanoate (n-C10:0); DCMP; Deoxycytidine; DGMP; Deoxyguanosine; D-Lactate; D-Serine; DTMP; Phosphoethanolamine KDO(2)-lipid (A); Ethanolamine; Ethanesulfonate; Ethanesulfonate; Ethanol; H2; Fe2+; Enterochelin; Fe-enterobactin; Formamide; D-Fructose; Fumarate; Sn-Glycero-3-phosphocholine; Sn-Glycero-3-phospho-1-inositol; Glycerophosphoserine; Galactitol; Reduced glutathione; D-Gluconate; D-Glucuronate; Glycerol 3-phosphate; Glycine betaine; Glycerol 2-phosphate; Glycolate; Glycerol; GMP; Guanosine; Oxidized glutathione; Hydrogen peroxide; Guanine; Hydrogen sulfide; L-Histidine; 4-Hydroxyphenylacetate; Hypoxanthine; Hexanoate (n-C6:0); Taurine; Isobutyrate; L-Idonate; L-Isoleucine; IMP; Myo-Inositol; Isethionic acid; KDO(2)-lipid IV(A); L-Cysteate; L-Lactate; D-Malate; D-Mannose; L-Methionine; L Methionine S oxide; Molybdate; Methanesulfonate; Nicotinate; NMN; Nitrite; UMP; Nitrate; Nitric oxide; Uridine; Oxaloacetate; Undecaprenyl diphosphate galactose-rhamnose-mannose-abequose-acetyl; Octanoate (n-C8:0); Orotate; Phenylacetaldehyde; (R)-Pantothenate; Propionate (n-C3:0); L-Prolinylglycine; Putrescine; Pyruvate; Sulfate; Urate; L-Tryptophan; L-Tyrosine; L-Valine; Spermidine; Urea; D-Ribose; Salmochelin-S4; Shikimate; Sulfite; Sulfur.

Boundary reactions, extracellular space, both ways: Sulfoacetate; Thymidine; Trimethylamine; Trimethylamine N-oxide; Toluene; Thiosulfate; Uracil; Vanillin; Xanthine; Xanthosine 5'-phosphate; Xanthosine.

Boundary reactions, cytosol, leaves the system: 2-Octaprenyl-6-hydroxyphenol; 4-Hydroxy-benzyl alcohol; 5'-deoxyribose; Bis-molybdopterin guanine dinucleotide; Heme O; Lipoate (protein bound).